Pentose phosphate pathway in Vairimorpha ceranae

Class: Carbohydrate degradation. Proteins placed by automatic annotation (unreviewed entries).

Sub-pathway: D-ribose 5-phosphate from D-ribulose 5-phosphate (non-oxidative stage)
Step 1 of 1: ribose-5-phosphate isomerase (EC 5.3.1.6). Genes: AAJ76_400030579 (A0A0F9ZG41)
  aldehydo-D-ribose 5-phosphate = D-ribulose 5-phosphate [RHEA:14657]

Sub-pathway: D-ribulose 5-phosphate from D-glucose 6-phosphate (oxidative stage)
Step 3 of 3: phosphogluconate dehydrogenase (NADP(+)-dependent, decarboxylating) (EC 1.1.1.44). Genes: AAJ76_3000130927 (A0A0F9WUN8)
  6-phospho-D-gluconate + NADP(+) = D-ribulose 5-phosphate + CO2 + NADPH [RHEA:10116]

Not placed at a step:
Other members. Genes: AAJ76_600077747 (A0A0F9YUM6), AAJ76_1600026917 (A0A0F9ZDL6)
